A KEGG organism pathway
Organism: Aeromicrobium duanguangcaii (Prokaryotes > Bacteria > Actinomycetota > Aeromicrobium)
Projected from a reference pathway through KEGG orthologs, so not all of it need apply to this organism.
Only part of this genome's gene assignments is listed here.

Reactions:
- (R)-2-Methylmalate <=> 2-Methylmaleate. (R)-2-Methylmalate <=> 2-Methylmaleate + H2O (R03896, EC 4.2.1.35). Catalysed by 3-isopropylmalate/(R)-2-methylmalate dehydratase large subunit: leuC (NP095_05160); 3-isopropylmalate/(R)-2-methylmalate dehydratase small subunit: leuD (NP095_05165).
- 2-Methylmaleate <=> D-erythro-3-Methylmalate. 2-Methylmaleate + H2O <=> D-erythro-3-Methylmalate (R03898, EC 4.2.1.35). Catalysed by 3-isopropylmalate/(R)-2-methylmalate dehydratase large subunit: leuC; 3-isopropylmalate/(R)-2-methylmalate dehydratase small subunit: leuD.
- Pyruvate => (S)-2-Acetolactate. (S)-2-Acetolactate + CO2 <=> 2 Pyruvate (R00226, EC 2.2.1.6). Catalysed by acetolactate synthase I/III small subunit: ilvN (NP095_10190).
- L-erythro-3-Methylmalyl-CoA <=> 2-Methylfumaryl-CoA. L-erythro-3-Methylmalyl-CoA <=> 2-Methylfumaryl-CoA + H2O (R05076, EC 4.2.1.148). Catalysed by 2-methylfumaryl-CoA hydratase: NP095_11735.
- Itaconate <=> Itaconyl-CoA. ATP + Itaconate + CoA <=> ADP + Orthophosphate + Itaconyl-CoA (R02404, EC 6.2.1.5). Catalysed by succinyl-CoA synthetase alpha subunit: sucD (NP095_12855); succinyl-CoA synthetase beta subunit: sucC (NP095_12850).
- (3S)-Citramalyl-CoA <=> Itaconyl-CoA. (3S)-Citramalyl-CoA <=> Itaconyl-CoA + H2O (R02491, EC 4.2.1.56). Catalysed by itaconyl-CoA hydratase: NP095_13810.

The pathway described above: C5-Branched dibasic acid metabolism - Aeromicrobium duanguangcaii
KEGG pathway adb00660
Class: Metabolism > Carbohydrate metabolism
